Organism: Flavobacterium nitrogenifigens. Proteins placed by automatic annotation (unreviewed entries).

Sub-pathway: L-glutamate 5-semialdehyde from L-glutamate
Step 1 of 2: glutamate 5-kinase (EC 2.7.2.11). Genes: proB (SAMN06265220_101794, A0A521B9Z8), proB (HNP37_002966, A0A7W7N8X1)
  L-glutamate + ATP = L-glutamyl 5-phosphate + ADP [RHEA:14877]
Step 2 of 2: glutamate-5-semialdehyde dehydrogenase (EC 1.2.1.41). Genes: proA (SAMN06265220_101793, A0A521B9X4), proA (HNP37_002967, A0A7W7N8Y2)
  L-glutamate 5-semialdehyde + phosphate + NADP(+) = L-glutamyl 5-phosphate + NADPH + H(+) [RHEA:19541]

Sub-pathway: L-proline from L-glutamate 5-semialdehyde
Step 1 of 1: pyrroline-5-carboxylate reductase (EC 1.5.1.2). Genes: proC (SAMN06265220_102822, A0A521CZ66)
  L-proline + NAD(+) = (S)-1-pyrroline-5-carboxylate + NADH + 2 H(+) [RHEA:14105]
  L-proline + NADP(+) = (S)-1-pyrroline-5-carboxylate + NADPH + 2 H(+) [RHEA:14109]
Step 1 of 1: pyrroline-5-carboxylate reductase (EC 1.5.1.2). Genes: proC (HNP37_001044, A0A7W7N5Q7)
  L-proline + NADP(+) = (S)-1-pyrroline-5-carboxylate + NADPH + 2 H(+) [RHEA:14109]
  L-proline + NAD(+) = (S)-1-pyrroline-5-carboxylate + NADH + 2 H(+) [RHEA:14105]

Not placed at a step:
Other members. Genes: SAMN06265220_103449 (A0A521DTG3), HNP37_002065 (A0A7W7IWR4)

Pathway: L-proline biosynthesis (amino-acid biosynthesis) in Flavobacterium nitrogenifigens.
